# RNA processing > pre-mRNA splicing > U2-type-intron-specific major spliceosome > U5 small nuclear ribonucleoprotein particle (snRNP) > protein factor (SNU114/U5-116kDa)

Organism: Oryza alta
Source: MapMan bin assignment (PLAZA 5.0)

Genes assigned to this bin (2):
- GWHGAZTO039596
- GWHGAZTO088322

Identifier: 16.2.1.4.2
Parent bin: RNA processing > pre-mRNA splicing > U2-type-intron-specific major spliceosome > U5 small nuclear ribonucleoprotein particle (snRNP)
